L-lysine biosynthesis via DAP pathway in Saccharothrix australiensis

Class: Amino-acid biosynthesis. Proteins placed by automatic annotation (unreviewed entries).

Sub-pathway: (S)-tetrahydrodipicolinate from L-aspartate
Step 1 of 4: aspartate kinase (EC 2.7.2.4). Genes: C8E97_0575 (A0A495VRU9), C8E97_4389 (A0A495W2X8), C8E97_6023 (A0A495W988)
  L-aspartate + ATP = 4-phospho-L-aspartate + ADP [RHEA:23776]
Step 2 of 4: aspartate-semialdehyde dehydrogenase (EC 1.2.1.11). Genes: asd (C8E97_0576, A0A495VTP5)
  L-aspartate 4-semialdehyde + phosphate + NADP(+) = 4-phospho-L-aspartate + NADPH + H(+) [RHEA:24284]
Step 3 of 4: 4-hydroxy-tetrahydrodipicolinate synthase (EC 4.3.3.7). Genes: dapA (C8E97_5640, A0A495W750), dapA (C8E97_4515, A0A495W7Q9)
  L-aspartate 4-semialdehyde + pyruvate = (2S,4S)-4-hydroxy-2,3,4,5-tetrahydrodipicolinate + H2O + H(+) [RHEA:34171]
Step 4 of 4: 4-hydroxy-tetrahydrodipicolinate reductase (EC 1.17.1.8). Genes: dapB (C8E97_5653, A0A495W783)
  (S)-2,3,4,5-tetrahydrodipicolinate + NADP(+) + H2O = (2S,4S)-4-hydroxy-2,3,4,5-tetrahydrodipicolinate + NADPH + H(+) [RHEA:35331]
  (S)-2,3,4,5-tetrahydrodipicolinate + NAD(+) + H2O = (2S,4S)-4-hydroxy-2,3,4,5-tetrahydrodipicolinate + NADH + H(+) [RHEA:35323]

Sub-pathway: LL-2,6-diaminopimelate from (S)-tetrahydrodipicolinate (succinylase route)
Step 1 of 3: 2,3,4,5-tetrahydropyridine-2,6-dicarboxylate N-succinyltransferase (EC 2.3.1.117). Genes: dapD (C8E97_1147, A0A495VW85)
  (S)-2,3,4,5-tetrahydrodipicolinate + succinyl-CoA + H2O = (S)-2-succinylamino-6-oxoheptanedioate + CoA [RHEA:17325]

Sub-pathway: DL-2,6-diaminopimelate from LL-2,6-diaminopimelate
Step 1 of 1: diaminopimelate epimerase (EC 5.1.1.7). Genes: dapF (C8E97_1909, A0A495VWX2)
  (2S,6S)-2,6-diaminopimelate = meso-2,6-diaminopimelate [RHEA:15393]

Sub-pathway: L-lysine from DL-2,6-diaminopimelate
Step 1 of 1: diaminopimelate decarboxylase (EC 4.1.1.20). Genes: lysA (C8E97_6013, A0A495W981)
  meso-2,6-diaminopimelate + H(+) = L-lysine + CO2 [RHEA:15101]
